Organism: Penicillium italicum. Proteins placed by automatic annotation (unreviewed entries).

Other members. Genes: PITC_029550 (A0A0A2KLZ5), PITC_052960 (A0A0A2KM38), PITC_018730 (A0A0A2KMH9), PITC_021460 (A0A0A2KNM3), PITC_014570 (A0A0A2KNT0), PITC_045640 (A0A0A2KRX8), PITC_063180 (A0A0A2KTT9), PITC_029240 (A0A0A2KUB8), PITC_071450 (A0A0A2KVY5), PITC_045730 (A0A0A2KZ38), PITC_029960 (A0A0A2L718), PITC_093090 (A0A0A2LAW6), PITC_082470 (A0A0A2LFY3), PITC_069040 (A0A0A2LGW0), PITC_091230 (A0A0A2LJF2)

Pathway: protein ubiquitination (protein modification) in Penicillium italicum.
